GMP biosynthesis in Lachnellula cervina

Class: Purine metabolism. Proteins placed by automatic annotation (unreviewed entries).

Sub-pathway: GMP from XMP (L-Gln route)
Step 1 of 1: GMP synthase (glutamine-hydrolyzing) (EC 6.3.5.2). Genes: gua1 (LCER1_G000460, A0A7D8UUF6)
  XMP + L-glutamine + ATP + H2O = GMP + L-glutamate + AMP + diphosphate + 2 H(+) [RHEA:11680]
